Pyrimidine metabolism in Caldicellulosiruptor saccharolyticus DSM 8903
Subsystem of EMBL GEMs Caldicellulosiruptor saccharolyticus DSM 8903, a genome-scale metabolic model of Caldicellulosiruptor saccharolyticus DSM 8903. It holds 3 reactions and 3 genes.
The model file names no subsystems; reactions are grouped by the subsystem or pathway that their identifiers have in BiGG, VMH, KEGG or MetaCyc, so a group may be only a fragment of its pathway.

- DCMP + H+ + H2O ⇌ DUMP + Ammonium in the cytosol. DCMP deaminase (EC 3.5.4.12), encoded by WP_011916741.1.
- Cytosine + Alpha-D-Ribose 1-phosphate → Cytidine + Phosphate in the cytosol. Pyrimidine-nucleoside phosphorylase (cytosine) (EC 2.4.2.2), encoded by WP_011917822.1.
- ITP + Uridine → H+ + IDP + UMP in the cytosol. Uridine kinase (ITP:Uridine) (EC 2.7.1.48), encoded by WP_041722474.1.

Genes: WP_011916741.1, WP_011917822.1, WP_041722474.1